XMP biosynthesis via de novo pathway in Neomoorella humiferrea

Class: Purine metabolism. Proteins placed by automatic annotation (unreviewed entries).

Sub-pathway: XMP from IMP
Step 1 of 1: IMP dehydrogenase (EC 1.1.1.205). Genes: guaB_1 (MOHU_02690, A0A2T0AXW0)
  IMP + NAD(+) + H2O = XMP + NADH + H(+) [RHEA:11708]
